Pentose phosphate pathway in Capnocytophaga ochracea DSM 7271

Class: Carbohydrate degradation. Proteins placed by automatic annotation (unreviewed entries).

Sub-pathway: D-glyceraldehyde 3-phosphate and beta-D-fructose 6-phosphate from D-ribose 5-phosphate and D-xylulose 5-phosphate (non-oxidative stage)
Step 2 of 3: transaldolase (EC 2.2.1.2). Genes: tal (Coch_0499, C7M708)
  D-sedoheptulose 7-phosphate + D-glyceraldehyde 3-phosphate = D-erythrose 4-phosphate + beta-D-fructose 6-phosphate [RHEA:17053]
